Malonyl-CoA biosynthesis in Sordaria macrospora k-hell

Class: Lipid metabolism. Proteins placed by automatic annotation (unreviewed entries).

Sub-pathway: malonyl-CoA from acetyl-CoA
Step 1 of 1: biotin carboxylase (EC 6.3.4.14); acetyl-CoA carboxylase (EC 6.4.1.2). Genes: SMAC_09567 (F7WC81)
  N(6)-biotinyl-L-lysyl-[protein] + hydrogencarbonate + ATP = N(6)-carboxybiotinyl-L-lysyl-[protein] + ADP + phosphate + H(+) [RHEA:13501]
  hydrogencarbonate + acetyl-CoA + ATP = malonyl-CoA + ADP + phosphate + H(+) [RHEA:11308]
